4-aminobenzoate biosynthesis

Organism: Cucumis melo
Source: MuskmelonCyc enzyme list, placed on PMN pathways by enzyme name (computationally predicted pathway/genome database)

Identifier: PWY-6543
Synonyms: pABA biosynthesis I; plastidial PABA biosynthesis; PABA biosynthesis in plastids; p-aminobenzoate biosynthesis I
Pathway class: 4-Aminobenzoate Biosynthesis
Linked pathways: 4-aminobenzoate -> tetrahydrofolate biosynthesis I
Evidence in the reference record: experimental

Summary (from the reference record of this pathway):
4-Aminobenzoate is an important metabolic intermediate, leading to the biosynthesis of various products such as folates, ubiquinone (in eukaryotes), and various bacterial antibiotics (e.g.. candicidin). 4-Aminobenzoate is produced from chorismate in two steps. In the first step EC 2.6.1.85, aminodeoxychorismate synthase, synthesizes 4-amino-4-deoxychorismate from chorismate and L-glutamine. The enzyme is composed from two subunit, PabA and PabB (in some organisms they are fused together into a bifunctional protein). PabA functions as a glutaminase, but only when in complex with PabB. PabB is an aminodeoxychorismate synthase that utilizes chorismate, and the nacent ammonia derived from glutamine hydrolysis by PabA, as substrates. In the absence of PabA, PabB can utilize added ammonia (at a reduced rate) to aminate chorismate and produce 4-amino-4-deoxychorismate [PMID 1637823, 2251281]. In the second step EC 4.1.3.38, aminodeoxychorismate lyase (PabC), forms the final product. The reaction involves the elimination of pyruvate from 4-amino-4-deoxychorismate with concomitant aromatization of the cyclohexadiene ring. The enzyme is classified as an α,β-lyase of the fold-type IV family, and requires pyridoxal 5'-phosphate for activity [PMID 11011151].

Steps:
1. chorismate + L-glutamine => 4-amino-4-deoxychorismate + L-glutamate (EC 2.6.1.85; PABASYN-RXN)
   enzyme: 4-amino-4-deoxychorismate synthase, encoded by MELO3C033500.2, MELO3C012434.2, MELO3C030758.2, MELO3C030809.2
2. 4-amino-4-deoxychorismate => H+ + 4-aminobenzoate + pyruvate (EC 4.1.3.38; ADCLY-RXN)
   enzyme: aminodeoxychorismate lyase, encoded by MELO3C025614.2, MELO3C011725.2, MELO3C003454.2

Genes (7): MELO3C033500.2, MELO3C012434.2, MELO3C030758.2, MELO3C030809.2, MELO3C025614.2, MELO3C011725.2, MELO3C003454.2
